Tetrahydrofolate interconversion in Williamsoniiplasma lucivorax

Class: One-carbon metabolism. Proteins placed by automatic annotation (unreviewed entries).

Member: glycine hydroxymethyltransferase (EC 2.1.2.1). Genes: glyA (ELUCI_v1c01340, A0A2S5RET9)
  (6R)-5,10-methylene-5,6,7,8-tetrahydrofolate + glycine + H2O = (6S)-5,6,7,8-tetrahydrofolate + L-serine [RHEA:15481]
Member: methylenetetrahydrofolate dehydrogenase (NADP(+)) (EC 1.5.1.5); methenyltetrahydrofolate cyclohydrolase (EC 3.5.4.9). Genes: folD (ELUCI_v1c09300, A0A2S5RA25)
  (6R)-5,10-methylene-5,6,7,8-tetrahydrofolate + NADP(+) = (6R)-5,10-methenyltetrahydrofolate + NADPH [RHEA:22812]
  (6R)-5,10-methenyltetrahydrofolate + H2O = (6R)-10-formyltetrahydrofolate + H(+) [RHEA:23700]
